Organism: Mangrovihabitans endophyticus. Proteins placed by automatic annotation (unreviewed entries).

Member: glycerol-3-phosphate dehydrogenase [NAD(P)(+)] (EC 1.1.1.94); glycerol-3-phosphate dehydrogenase (NAD(+)) (EC 1.1.1.8). Genes: gpsA (GCM10012284_52050, A0A8J3C5F5)
  sn-glycerol 3-phosphate + NAD(+) = dihydroxyacetone phosphate + NADH + H(+) [RHEA:11092]
  sn-glycerol 3-phosphate + NADP(+) = dihydroxyacetone phosphate + NADPH + H(+) [RHEA:11096]

Pathway: glycerophospholipid metabolism (membrane lipid metabolism) in Mangrovihabitans endophyticus.
